7-cyano-7-deazaguanine biosynthesis in Sphingomonas jinjuensis

Class: Purine metabolism. Proteins placed by automatic annotation (unreviewed entries).

Member: 7-carboxy-7-deazaguanine synthase (EC 4.3.99.3). Genes: queE (GGQ80_002498, A0A840FD67)
  6-carboxy-5,6,7,8-tetrahydropterin + H(+) = 7-carboxy-7-carbaguanine + NH4(+) [RHEA:27974]
Member: 7-cyano-7-deazaguanine synthase (EC 6.3.4.20). Genes: queC (GGQ80_002497, A0A840FCW5)
  7-carboxy-7-carbaguanine + NH4(+) + 2 ATP = 7-cyano-7-carbaguanine + 2 AMP + 2 diphosphate + 2 H(+) [RHEA:27982]
